Sulfur metabolism in Pseudomonas nicosulfuronedens
Subsystem of Pseudomonas nicosulfuronedens S14 (Dengtongchu/Genome-metabolic-model), a genome-scale metabolic model of Pseudomonas nicosulfuronedens. It holds 6 reactions and 7 genes.
The model file names no subsystems; reactions are grouped by the subsystem or pathway that their identifiers have in BiGG, VMH, KEGG or MetaCyc, so a group may be only a fragment of its pathway.

1. Adenosine 5'-phosphosulfate reductase; (APSR), EC 1.8.4.10
   Adenosine 5'-phosphosulfate + Reduced thioredoxin -> AMP + 2 H+ + Sulfite + Oxidized thioredoxin  (cytosol)
   Genes: (NODE_2_length_738414_cov_42_341736_254 and NODE_5_length_437881_cov_41_577754_130) or (NODE_3_length_709285_cov_42_703173_355 and NODE_5_length_437881_cov_41_577754_130) or (NODE_5_length_437881_cov_41_577754_130 and NODE_9_length_189331_cov_42_463098_85)

2. Adenosine 5  phosphosulfate reductase (APSR2)
   Adenosine 5'-phosphosulfate + Glutaredoxin (reduced) -> AMP + Glutaredoxin (oxidized) + 2 H+ + Sulfite  (cytosol)
   Genes: NODE_5_length_437881_cov_41_577754_130 or (NODE_3_length_709285_cov_42_703173_263 and NODE_5_length_437881_cov_41_577754_130)

3. FMNH2 dependent monooxygenase  pentanesulfonate (FDMO5)
   Reduced FMN + O2 + Pentanesulfonate -> FMN C17H19N4O9P + H2O + H+ + Pentanal + Sulfite  (cytosol)
   Genes: NODE_1_length_875225_cov_42_562440_685

4. FMNH2 dependent dimethylsulfone monooxygenase (FDMO7)
   Dimethyl sulfone + 2 Reduced FMN + 2 O2 -> Formaldehyde + 2 FMN C17H19N4O9P + 2 H2O + 5 H+ + Methanesulfonate  (cytosol)

5. FMNH2 dependent monooxygenase (FDMOtau)
   Reduced FMN + O2 + Taurine -> Aminoacetaldehyde + FMN C17H19N4O9P + H2O + H+ + Sulfite  (cytosol)
   Genes: NODE_1_length_875225_cov_42_562440_685

6. Aminoacetaldehyde oxidation (ALDD31)
   Aminoacetaldehyde + H2O + NAD+ <-> Glycine + 2 H+ + NADH  (cytosol)
   Genes: NODE_2_length_738414_cov_42_341736_575